Organism: Zoysia japonica ssp. nagirizaki
Source: MapMan bin assignment (PLAZA 5.0)

Genes assigned to this bin (1):
- Zjn_sc00159.1.g00310.1.sm.mkhc

MapMan bin: RNA biosynthesis > RNA polymerase III-dependent transcription > TFIIIc transcription factor complex > component TFC1/Tau95
Identifier: 15.4.4.1
Parent bin: RNA biosynthesis > RNA polymerase III-dependent transcription > TFIIIc transcription factor complex
